Biotin biosynthesis in Leeuwenhoekiella aequorea

Class: Cofactor biosynthesis. Proteins placed by automatic annotation (unreviewed entries).

Sub-pathway: 7,8-diaminononanoate from 8-amino-7-oxononanoate (SAM route)
Step 1 of 1: adenosylmethionine--8-amino-7-oxononanoate transaminase (EC 2.6.1.62). Genes: bioA (DSM00_2155, A0A4Q0P6P1)
  (8S)-8-amino-7-oxononanoate + S-adenosyl-L-methionine = S-adenosyl-4-methylsulfanyl-2-oxobutanoate + (7R,8S)-7,8-diammoniononanoate [RHEA:16861]

Sub-pathway: biotin from 7,8-diaminononanoate
Step 1 of 2: dethiobiotin synthase (EC 6.3.3.3). Genes: bioD (DSM00_2156, A0A4V1KQP1)
  (7R,8S)-7,8-diammoniononanoate + CO2 + ATP = (4R,5S)-dethiobiotin + ADP + phosphate + 3 H(+) [RHEA:15805]
Step 2 of 2: biotin synthase (EC 2.8.1.6). Genes: bioB (DSM00_2152, A0A4Q0P756)
  (4R,5S)-dethiobiotin + (sulfur carrier)-SH + 2 reduced [2Fe-2S]-[ferredoxin] + 2 S-adenosyl-L-methionine = (sulfur carrier)-H + biotin + 2 5'-deoxyadenosine + 2 L-methionine + 2 oxidized [2Fe-2S]-[ferredoxin] [RHEA:22060]
